A KEGG organism pathway
Organism: Dendroctonus ponderosae (mountain pine beetle) (Eukaryotes > Animals > Insects > Coleoptera)
Derived from the reference map by orthology, which does not show that the pathway is active here.

Reactions
- Imidazole-4-acetaldehyde => Imidazole-4-acetate. Imidazole-4-acetaldehyde + NAD+ + H2O <=> Imidazole-4-acetate + NADH + H+ (R04065, EC 1.2.1.3). Catalysed by aldehyde dehydrogenase (NAD+): 109538341, 109543090, 109544599, 125504277; aldehyde dehydrogenase family 7 member A1: Aldh7A1 (109541213).
- Carnosine => L-Histidine. Carnosine + H2O <=> beta-Alanine + L-Histidine (R01166, EC 3.4.13.18). Catalysed by cytosolic nonspecific dipeptidase: 109537684, 109538891, 109539660, 125502409.
- L-Histidine => Histamine. L-Histidine <=> Histamine + CO2 (R01167, EC 4.1.1.22). Catalysed by histidine decarboxylase: 109536318.
- Methylimidazole acetaldehyde => Methylimidazoleacetic acid. Methylimidazole acetaldehyde + NAD+ + H2O <=> Methylimidazoleacetic acid + NADH + H+ (R04996, EC 1.2.1.5). Catalysed by aldehyde dehydrogenase (NAD(P)+): 109536810, 109544487.
- Carnosine => beta-Alanyl-N(pi)-methyl-L-histidine. S-Adenosyl-L-methionine + Carnosine <=> S-Adenosyl-L-homocysteine + beta-Alanyl-N(pi)-methyl-L-histidine (R02144, EC 2.1.1.22). Catalysed by carnosine N-methyltransferase: 109543539.

This pathway is Histidine metabolism - Dendroctonus ponderosae (mountain pine beetle).
KEGG pathway dpa00340
Class: Metabolism > Amino acid metabolism
